# RNA processing > pre-mRNA splicing > U2-type-intron-specific major spliceosome > U1 small nuclear ribonucleoprotein particle (snRNP) > accessory protein activities > pre-mRNA-processing protein (PRP40A/B)

Organism: Oryza sativa ssp. indica
Source: MapMan bin assignment (PLAZA 5.0)

Genes assigned to this bin (1):
- OsR498G0101168800.01

Identifier: 16.2.1.1.5.4
Parent bin: RNA processing > pre-mRNA splicing > U2-type-intron-specific major spliceosome > U1 small nuclear ribonucleoprotein particle (snRNP) > accessory protein activities
